One subsystem of EMBL GEMs Devosia chinhatensis IPL18, a genome-scale metabolic model of Devosia chinhatensis IPL18: 6 reactions and 8 genes.
The model file names no subsystems; reactions are grouped by the subsystem or pathway that their identifiers have in BiGG, VMH, KEGG or MetaCyc, so a group may be only a fragment of its pathway.

1. Isocitrate lyase, EC 4.1.3.1
   Isocitrate → Glyoxylate + Succinate  (cytosol)
   Genes: WP_046105890.1

2. Malate synthase, EC 2.3.3.9
   Acetyl-CoA + Glyoxylate + H2O → CoA + H+ + L-Malate  (cytosol)
   Genes: WP_046103986.1 or WP_046105291.1

3. Malic enzyme (NADP), EC 1.1.1.40
   L-Malate + NADP+ → CO2 + NADPH + Pyruvate  (cytosol)
   Genes: WP_046103798.1

4. Inorganic diphosphatase, EC 3.6.1.1
   H2O + Diphosphate → H+ + 2 Phosphate  (cytosol)
   Genes: WP_046105791.1 or WP_052715646.1 or WP_052715704.1

5. Inorganic triphosphatase, EC 3.6.1.25
   H2O + Inorganic triphosphate → H+ + Phosphate + Diphosphate  (cytosol)
   Genes: WP_052715646.1 or WP_052715704.1

6. Phosphoenolpyruvate carboxykinase, EC 4.1.1.49
   ATP + Oxaloacetate → ADP + CO2 + Phosphoenolpyruvate  (cytosol)
   Genes: WP_046106463.1

Subsystem: Anaplerotic Reactions